Organism: Cocos nucifera. Proteins placed by automatic annotation (unreviewed entries).

Member: glutathione gamma-glutamate hydrolase (EC 3.4.19.13); gamma-glutamyltransferase (EC 2.3.2.2). Genes: COCNU_04G015030 (A0A8K0I7Z9)
  an S-substituted glutathione + H2O = an S-substituted L-cysteinylglycine + L-glutamate [RHEA:59468]
  an N-terminal (5-L-glutamyl)-[peptide] + an alpha-amino acid = 5-L-glutamyl amino acid + an N-terminal L-alpha-aminoacyl-[peptide] [RHEA:23904]
  glutathione + H2O = L-cysteinylglycine + L-glutamate [RHEA:28807]

Pathway: glutathione metabolism (sulfur metabolism) in Cocos nucifera.
